MapMan bin: Protein modification > lipidation > N-terminal myristoylation > N-myristoyltransferase
Species: Oryza brachyantha
Database: MapMan bin assignment (PLAZA 5.0)
Identifier: 18.3.1.1
Parent bin: Protein modification > lipidation > N-terminal myristoylation

Genes assigned to this bin (1):
- OB01G37340
